A KEGG organism pathway
Organism: Plantibacter flavus (Prokaryotes > Bacteria > Actinomycetota > Plantibacter)
Projected from a reference pathway through KEGG orthologs, so not all of it need apply to this organism.
Only part of this genome's gene assignments is listed here.

Reactions
* N-Acetyl-L-glutamate 5-semialdehyde => N-Acetylornithine. N-Acetylornithine + 2-Oxoglutarate <=> N-Acetyl-L-glutamate 5-semialdehyde + L-Glutamate (R02283, EC 2.6.1.11). Catalysed by acetylornithine/N-succinyldiaminopimelate aminotransferase: BWO91_11615.
* L-Glutamine => Carbamoyl phosphate. 2 ATP + L-Glutamine + HCO3- + H2O <=> 2 ADP + Orthophosphate + L-Glutamate + Carbamoyl phosphate (R00575, EC 6.3.5.5). Catalysed by carbamoyl-phosphate synthase large subunit: carB (BWO91_10275).
* L-Arginine => L-Ornithine + Urea. L-Arginine + H2O <=> L-Ornithine + Urea (R00551, EC 3.5.3.1). Catalysed by arginase: BWO91_12620.
* L-Glutamine => Ammonia. L-Glutamine + H2O <=> L-Glutamate + Ammonia (R00256, EC 3.5.1.2, 6.3.5.5). Catalysed by carbamoyl-phosphate synthase large subunit: carB; phosphoribosylformylglycinamidine synthase subunit PurQ / glutaminase: BWO91_04170.
* 2-Oxoglutarate => L-Glutamate. L-Aspartate + 2-Oxoglutarate <=> Oxaloacetate + L-Glutamate (R00355, EC 2.6.1.1). Catalysed by aspartate aminotransferase: BWO91_16055.

Name of this pathway: Arginine biosynthesis - Plantibacter flavus
KEGG pathway pflu00220
Class: Metabolism > Amino acid metabolism

Modules complete in this genome
* Ornithine biosynthesis, glutamate => ornithine (M00028)
* Ornithine-ammonia cycle (M00978)
